Organism: Bacteroides muris (ex Afrizal et al. 2022). Proteins placed by automatic annotation (unreviewed entries).

Sub-pathway: UMP from uridine
Step 1 of 1: uridine/cytidine kinase (EC 2.7.1.48). Genes: udk (E5355_11895, A0A4S2ARS5)
  uridine + ATP = UMP + ADP + H(+) [RHEA:16825]
  cytidine + ATP = CMP + ADP + H(+) [RHEA:24674]

Pathway: UMP biosynthesis via salvage pathway (pyrimidine metabolism) in Bacteroides muris (ex Afrizal et al. 2022).
